Streptococcus pyogenes emm70
============================

Carbohydrate-active enzymes of this genome, by CAZy family (locus or protein name [GenBank protein]).
Taxonomy ID: 1314
Lineage: cellular organisms; Bacteria; Bacillati; Bacillota; Bacilli; Lactobacillales; Streptococcaceae; Streptococcus
Glycoside Hydrolases (GH) in 26 proteins; GlycosylTransferases (GT) in 15 proteins; Polysaccharide Lyases (PL) in 5 proteins; Carbohydrate Esterases (CE) in 2 proteins; Carbohydrate-Binding Modules (CBM) in 3 proteins

GH1
  ETT51_02795 [QCK62194.1]
  ETT51_06770 [QCK62937.1]
  ETT51_05920 [QCK62774.1]
  ETT51_08180 (LacG) [QCK63184.1]
GH2
  ETT51_06730 [QCK62929.1]
GH13
  ETT51_08410 [QCK63227.1]
  ETT51_08885 (TreC) [QCK63315.1]
GH18
  ETT51_07710 [QCK63102.1]
GH23
  ETT51_05210 [QCK62639.1]
GH25
  ETT51_02895 [QCK62214.1]
  ETT51_04340 [QCK62481.1]
GH32
  ETT51_07720 [QCK63104.1]
GH38
  ETT51_06790 [QCK62941.1]
GH73
  ETT51_03720 [QCK62371.1]
  ETT51_07530 [QCK63066.1]
  ETT51_03715 [QCK62370.1]
  ETT51_04760 [QCK62558.1]
  ETT51_01290 [QCK61921.1]
GH77
  ETT51_05805 (MalQ) [QCK62753.1]
GH84
  ETT51_06775 [QCK62938.1]
GH88
  ETT51_03000 [QCK62234.1]
GH125
  ETT51_06785 [QCK62940.1]
GH170
  ETT51_05915 [QCK62773.1]
GHnc
  ETT51_09175 [QCK63370.1]
  ETT51_07680 [QCK63096.1]
GT2
  ETT51_02500 [QCK62141.1]
  ETT51_03435 [QCK62315.1]
  ETT51_03420 [QCK62313.1]
  ETT51_09215 [QCK63378.1]
  ETT51_03450 [QCK62318.1]
GT4
  ETT51_02525 [QCK62146.1]
  ETT51_03415 [QCK62312.1]
  ETT51_02530 [QCK62147.1]
GT28
  ETT51_06485 [QCK62882.1]
GT35
  ETT51_05800 (GlgP) [QCK62752.1]
GT51
  ETT51_08740 [QCK63289.1]
  ETT51_00640 [QCK61805.1]
  ETT51_07045 [QCK62977.1]
GT81
  ETT51_02635 [QCK62167.1]
GT119
  ETT51_02925 [QCK62219.1]
PL8
  ETT51_04455 [QCK62500.1]
PL12
  ETT51_02980 [QCK62230.1]
PL16
  ETT51_01265 [QCK61916.1]
  ETT51_04735 [QCK62553.1]
  ETT51_04310 [QCK62475.1]
CE4
  ETT51_06105 [QCK62808.1]
CE9
  ETT51_07220 (NagA) [QCK63011.1]
CBM41+CBM41+CBM48+GH13
  ETT51_08400 [QCK63225.1]
CBM50
  ETT51_02230 [QCK62095.1]